One subsystem of EMBL GEMs Lyngbya confervoides BDU141951, a genome-scale metabolic model of Lyngbya confervoides BDU141951: 4 reactions and 9 genes.
The model file names no subsystems; reactions are grouped by the subsystem or pathway that their identifiers have in BiGG, VMH, KEGG or MetaCyc, so a group may be only a fragment of its pathway.

1. Glutamine synthetase, EC 6.3.1.2
   ATP + L-Glutamate + Ammonium -> ADP + L-Glutamine + H+ + Phosphate  (cytosol)
   Genes: WP_039725496.1 or WP_039725579.1 or WP_039728032.1 or WP_039729989.1 or WP_084606761.1

2. Glutaminase, EC 6.3.5.5
   L-Glutamine + H2O -> L-Glutamate + Ammonium  (cytosol)
   Genes: WP_044151505.1

3. Glutamate dehydrogenase (NADP), EC 1.4.1.4
   L-Glutamate + H2O + NADP+ <-> 2-Oxoglutarate + H+ + NADPH + Ammonium  (cytosol)
   Genes: WP_039725626.1

4. Glutamate synthase  NADH2, EC 1.4.1.14
   2-Oxoglutarate + L-Glutamine + H+ + NADH -> 2 L-Glutamate + NAD+  (cytosol)
   Genes: WP_039727172.1 and WP_039729439.1

Subsystem: Glutamate metabolism